Citrate cycle (TCA cycle) - Mesomycoplasma dispar
KEGG pathway mds00020
Organism: Mesomycoplasma dispar (Prokaryotes > Bacteria > Mycoplasmatota > Mesomycoplasma)
The steps and any description are KEGG's general ones. This genome's genes are matched to them by orthology.
Class: Metabolism > Carbohydrate metabolism

[Pyruvate oxidation, pyruvate => acetyl-CoA (module M00307, complete in this genome)]
1. Pyruvate + Thiamin diphosphate => 2-(alpha-Hydroxyethyl)thiamine diphosphate. Pyruvate + Thiamin diphosphate <=> 2-(alpha-Hydroxyethyl)thiamine diphosphate + CO2 (R00014, EC 1.2.4.1). Catalysed by pyruvate dehydrogenase E1 component subunit alpha: MDIS_03380; pyruvate dehydrogenase E1 component subunit beta: MDIS_03375.
2. 2-(alpha-Hydroxyethyl)thiamine diphosphate + Enzyme N6-(lipoyl)lysine <=> [Dihydrolipoyllysine-residue acetyltransferase] S-acetyldihydrolipoyllysine + Thiamin diphosphate (R03270, EC 1.2.4.1). Catalysed by pyruvate dehydrogenase E1 component subunit alpha: MDIS_03380; pyruvate dehydrogenase E1 component subunit beta: MDIS_03375.
3. [Dihydrolipoyllysine-residue acetyltransferase] S-acetyldihydrolipoyllysine <=> Acetyl-CoA + Enzyme N6-(dihydrolipoyl)lysine. Acetyl-CoA + Enzyme N6-(dihydrolipoyl)lysine <=> CoA + [Dihydrolipoyllysine-residue acetyltransferase] S-acetyldihydrolipoyllysine (R02569, EC 2.3.1.12). Catalysed by pyruvate dehydrogenase E2 component (dihydrolipoyllysine-residue acetyltransferase): MDIS_02550.
Alternative to steps 1-3: Pyruvate => Acetyl-CoA. Pyruvate + CoA + NAD+ <=> Acetyl-CoA + CO2 + NADH + H+ (R00209, EC 1.2.1.104). Catalysed by pyruvate dehydrogenase E1 component subunit alpha: MDIS_03380; pyruvate dehydrogenase E1 component subunit beta: MDIS_03375; dihydrolipoyl dehydrogenase: MDIS_03105, MDIS_02545; pyruvate dehydrogenase E2 component (dihydrolipoyllysine-residue acetyltransferase): MDIS_02550.
4. Enzyme N6-(dihydrolipoyl)lysine <=> Enzyme N6-(lipoyl)lysine. Enzyme N6-(dihydrolipoyl)lysine + NAD+ <=> Enzyme N6-(lipoyl)lysine + NADH + H+ (R07618, EC 1.8.1.4). Catalysed by dihydrolipoyl dehydrogenase: MDIS_03105, MDIS_02545.

[Modules complete in this genome]
Pyruvate oxidation, pyruvate => acetyl-CoA (M00307)
